Carbohydrates and related molecules in Corynebacterium glyciniphilum AJ 3170
Subsystem of EMBL GEMs Corynebacterium glyciniphilum AJ 3170, a genome-scale metabolic model of Corynebacterium glyciniphilum AJ 3170. It holds 10 reactions and 4 genes.
The model file names no subsystems; reactions are grouped by the subsystem or pathway that their identifiers have in BiGG, VMH, KEGG or MetaCyc, so a group may be only a fragment of its pathway.

reaction | equation | compartment | EC | gene rule | PMID
Aldehyde dehydrogenase  propanal  NAD | H2O + NAD+ + Propanal → 2 H+ + NADH + Propionate (n-C3:0) | cytosol | - | WP_081803729.1 | -
Aldehyde dehydrogenase  aminoacetaldehyde  NAD | H2O + NAD+ + Aminoacetaldehyde → Glycine + H+ + NADH | cytosol | - | WP_081803729.1 | -
Aldehyde dehydrogenase  hexanal  NAD | H2O + NAD+ + Hexanal → 2 H+ + Hexanoate (n-C6:0) + NADH | cytosol | 1.2.1.3, 1.2.1.36, 1.2.1.48 | WP_081803729.1 | -
Beta glucosidase  cellobiose | H2O + Cellobiose → 2 D-Glucose | extracellular space | 3.2.1.21, 3.2.1.74 | WP_038545021.1 | -
Beta glucosidase  methyl alpha D glucoside | H2O + Alpha Methyl D glucoside → D-Glucose + Methanol | extracellular space | 3.2.1.21 | WP_038545021.1 | -
Beta glucosidase | H2O + Beta Methylglucoside → D-Glucose + Methanol | extracellular space | 3.2.1.21 | WP_038545021.1 | -
Inositol catabolic reactions  lumped | ATP + 2-Inosose → ADP + Dihydroxyacetone phosphate + 2 H+ + Malonate semialdehyde | cytosol | - | - | -
Methyl cis aconitase | 2-Methylcitrate ⇌ Methylisocitrate | cytosol | - | WP_038548228.1 | -
B phosphoglucomutase | Beta D glucose 6 phosphate ⇌ Beta D Glucose 1 phosphate | cytosol | 5.4.2.6 | - | -
Tartrate decarboxylase | H+ + L-tartrate → CO2 + (R)-Glycerate | cytosol | 4.1.1.73 | WP_052539972.1 | -

Genes: WP_081803729.1, WP_038545021.1, WP_038548228.1, WP_052539972.1